Xylan degradation in Exserohilum turcica Et28A

Class: Glycan degradation. Proteins placed by automatic annotation (unreviewed entries).

Other members. Genes: SETTUDRAFT_94076 (R0ICV4), SETTUDRAFT_108104 (R0IUJ2), SETTUDRAFT_91569 (R0JW69), SETTUDRAFT_91125 (R0JWH8), SETTUDRAFT_19432 (R0K182), SETTUDRAFT_104286 (R0K9J6), SETTUDRAFT_183551 (R0KHM5)
